# Lipid metabolism > fatty acid biosynthesis > fatty acid desaturation > delta-9 stearoyl-ACP desaturase

Organism: Trochodendron aralioides
Source: MapMan bin assignment (PLAZA 5.0)

Genes assigned to this bin (8):
TAR362G0850, TAR365G0094, TAR365G0916, TAR365G0970, TAR381G0353, TAR381G0432, TAR633G0648, TAR633G2608

Identifier: 5.1.7.2
Parent bin: Lipid metabolism > fatty acid biosynthesis > fatty acid desaturation
